Organism: Physcomitrium patens
Source: MapMan bin assignment (PLAZA 5.0)

Genes assigned to this bin (2):
- LOC112286609 (photosystem I reaction center subunit VI, chloroplastic)
- LOC112292240 (photosystem I reaction center subunit VI, chloroplastic)

MapMan bin: Photosynthesis > photophosphorylation > photosystem I > PS-I complex > component PsaH
Identifier: 1.1.4.2.8
Parent bin: Photosynthesis > photophosphorylation > photosystem I > PS-I complex
